# Vesicle trafficking > endocytic trafficking > ESCRT-mediated sorting > ESCRT-III complex > component VPS32/SNF7

Organism: Ceratophyllum demersum
Source: MapMan bin assignment (PLAZA 5.0)

Genes assigned to this bin (4):
- CDE04G2704
- CDE02G1616
- CDE04G2461
- CDE02G2196

Identifier: 22.4.1.3.2
Parent bin: Vesicle trafficking > endocytic trafficking > ESCRT-mediated sorting > ESCRT-III complex
